Isomerases: intramolecular oxidoreductases (EC 5.3) in the metabolic network seed_Seed272947_1 of Rickettsia prowazekii (strain Madrid E)

- Isopentenyl-diphosphate delta3-delta2-isomerase (rxn00830): dimethylallyl diphosphate <=> isopentenyl diphosphate [cytoplasm]. Genes: peg.437. EC 5.3.3.2
- D-glycero-beta-D-manno-heptose-7-phosphate aldose-ketose-isomerase (rxn03917): D-glycero-beta-D-manno-heptose 7-phosphate <=> D-sedoheptulose 7-phosphate [cytoplasm]. EC 5.3.1.28
- D-ribose-5-phosphate aldose-ketose-isomerase (rxn00777): alpha-D-ribofuranose 5-phosphate <=> D-ribulose 5-phosphate + 2 H(+) [cytoplasm]. Genes: peg.287. EC 5.3.1.6
- D-glucose-6-phosphate aldose-ketose-isomerase (rxn00558): beta-D-fructose 6-phosphate <=> D-glucose 6-phosphate [cytoplasm]. EC 5.3.1.9
- D-arabinose-5-phosphate aldose-ketose-isomerase (rxn01117): D-arabinose 5-phosphate <=> D-ribulose 5-phosphate [cytoplasm]. Genes: peg.485. EC 5.3.1.13
- D-glyceraldehyde-3-phosphate aldose-ketose-isomerase (rxn00747): D-glyceraldehyde 3-phosphate <=> dihydroxyacetone phosphate [cytoplasm]. EC 5.3.1.1
